Organism: Actinomyces howellii. Proteins placed by automatic annotation (unreviewed entries).

Other members. Genes: NCTC11636_02126 (A0A3S4TAY9)

Pathway: protein glycosylation (protein modification) in Actinomyces howellii.
